L-cysteine biosynthesis in Bos indicus x Bos taurus

Class: Amino-acid biosynthesis. Proteins placed by automatic annotation (unreviewed entries).

Sub-pathway: L-cysteine from L-homocysteine and L-serine
Step 1 of 2: cystathionine beta-synthase (EC 4.2.1.22). Genes: CBS (A0A4W2F1P9)
  L-homocysteine + L-serine = L,L-cystathionine + H2O [RHEA:10112]
Step 2 of 2: cystathionine gamma-lyase (EC 4.4.1.1); homocysteine desulfhydrase (EC 4.4.1.2). Genes: ENSBIXG00000006129.1 (A0A4W2EYX9), CTH (A0A4W2F356)
  L,L-cystathionine + H2O = 2-oxobutanoate + L-cysteine + NH4(+) [RHEA:14005]
  L-homocysteine + H2O = 2-oxobutanoate + hydrogen sulfide + NH4(+) + H(+) [RHEA:14501]
  L-cysteine + H2O = hydrogen sulfide + pyruvate + NH4(+) + H(+) [RHEA:24931]
  L-homoserine = 2-oxobutanoate + NH4(+) [RHEA:24923]
  L-selenocystathionine + H2O = L-selenocysteine + 2-oxobutanoate + NH4(+) [RHEA:31151]
Step 2 of 2: cystathionine gamma-lyase (EC 4.4.1.1); homocysteine desulfhydrase (EC 4.4.1.2). Genes: CTH (A0A4W2DME2)
  L,L-cystathionine + H2O = 2-oxobutanoate + L-cysteine + NH4(+) [RHEA:14005]
  L-cysteine + H2O = hydrogen sulfide + pyruvate + NH4(+) + H(+) [RHEA:24931]
  L-homocysteine + H2O = 2-oxobutanoate + hydrogen sulfide + NH4(+) + H(+) [RHEA:14501]
  L-homoserine = 2-oxobutanoate + NH4(+) [RHEA:24923]
  L-selenocystathionine + H2O = L-selenocysteine + 2-oxobutanoate + NH4(+) [RHEA:31151]
Step 2 of 2: cystathionine gamma-lyase (EC 4.4.1.1); homocysteine desulfhydrase (EC 4.4.1.2). Genes: CTH (A0A4W2F274)
  L,L-cystathionine + H2O = 2-oxobutanoate + L-cysteine + NH4(+) [RHEA:14005]
  L-cysteine + H2O = hydrogen sulfide + pyruvate + NH4(+) + H(+) [RHEA:24931]
  L-homoserine = 2-oxobutanoate + NH4(+) [RHEA:24923]
  L-homocysteine + H2O = 2-oxobutanoate + hydrogen sulfide + NH4(+) + H(+) [RHEA:14501]
  L-selenocystathionine + H2O = L-selenocysteine + 2-oxobutanoate + NH4(+) [RHEA:31151]
